(R)-pantothenate biosynthesis in Collimonas fungivorans Ter331

Class: Cofactor biosynthesis. Proteins placed by automatic annotation (unreviewed entries).

Sub-pathway: (R)-pantoate from 3-methyl-2-oxobutanoate
Step 1 of 2: 3-methyl-2-oxobutanoate hydroxymethyltransferase (EC 2.1.2.11). Genes: panB (CFU_3836, G0AG10)
  (6R)-5,10-methylene-5,6,7,8-tetrahydrofolate + 3-methyl-2-oxobutanoate + H2O = 2-dehydropantoate + (6S)-5,6,7,8-tetrahydrofolate [RHEA:11824]
Step 2 of 2: 2-dehydropantoate 2-reductase (EC 1.1.1.169). Genes: panE (CFU_2012, G0A8Y0), panE2 (CFU_3291, G0AD10)
  (R)-pantoate + NADP(+) = 2-dehydropantoate + NADPH + H(+) [RHEA:16233]

Sub-pathway: beta-alanine from L-aspartate
Step 1 of 1: aspartate 1-decarboxylase (EC 4.1.1.11). Genes: panD (CFU_3634, G0AAT4)
  L-aspartate + H(+) = beta-alanine + CO2 [RHEA:19497]

Sub-pathway: (R)-pantothenate from (R)-pantoate and beta-alanine
Step 1 of 1: pantoate--beta-alanine ligase (AMP-forming) (EC 6.3.2.1). Genes: panC (CFU_3484, G0AAL4)
  (R)-pantoate + beta-alanine + ATP = (R)-pantothenate + AMP + diphosphate + H(+) [RHEA:10912]
